Pathway: Novobiocin biosynthesis - Proteus mirabilis BB2000
KEGG pathway pmib00401
Organism: Proteus mirabilis BB2000 (Prokaryotes > Bacteria > Enterobacteria > Proteus)
Projected from a reference pathway through KEGG orthologs, so not all of it need apply to this organism.
Class: Metabolism > Biosynthesis of other secondary metabolites

Reactions:
L-Tyrosine <=> 3-(4-Hydroxyphenyl)pyruvate. L-Tyrosine + 2-Oxoglutarate <=> 3-(4-Hydroxyphenyl)pyruvate + L-Glutamate (R00734, EC 2.6.1.1, 2.6.1.57, 2.6.1.9). Catalysed by aspartate aminotransferase: aspC (BB2000_0834); histidinol-phosphate aminotransferase: hisC (BB2000_0734), BB2000_1493; aromatic-amino-acid transaminase: tyrB (BB2000_2745).
Prephenate => 3-(4-Hydroxyphenyl)pyruvate. Prephenate + NAD+ <=> 3-(4-Hydroxyphenyl)pyruvate + CO2 + NADH + H+ (R01728, EC 1.3.1.12). Catalysed by chorismate mutase / prephenate dehydrogenase: tyrA (BB2000_0527).
